# cAMP signaling pathway - Alexandromys fortis (reed vole)
KEGG pathway mfot04024
Organism: Alexandromys fortis (reed vole) (Eukaryotes > Animals > Mammals > Rodents)
Derived from the reference map by orthology, which does not show that the pathway is active here.
Class: Environmental Information Processing > Signal transduction

Interactions and regulation (reference wiring, genes placed by orthology):
* Prostaglandin I2 activates Adrb1 group (Adrb1, Adrb2, Drd1, Drd5, Adora2a, Htr4, Htr6, Ptger2, Adcyap1r1, Crhr1, Crhr2, Lhcgr, Tshr, Mc2r, Glp1r, Gpr119, Fshr, Gipr, Npr1).
* Adrb1 group activates 126508019 [GNAS]/126508023 [GNAS].
* 126508019 [GNAS]/126508023 [GNAS] activates Adcy1 group (Adcy1, Adcy2, Adcy3, Adcy4, Adcy5, Adcy6, Adcy7, Adcy8, Adcy9).
* Adcy1 group activates 3',5'-Cyclic AMP.
* 3',5'-Cyclic AMP activates Hcn2/Hcn4, Cnga1 group (Cnga1, Cnga2, Cnga3, Cnga4, Cngb1, Cngb3), Rapgef3/Rapgef4, Prkaca/Prkacb/126512697 [PKA] and Popdc1/Popdc2/Popdc3.
* Rapgef3/Rapgef4 activates Rras/Rras2, Mapk8/Mapk10/Mapk9 and Rap1a/Rap1b.
* Rras/Rras2 activates Pld1/Pld2 and Plce1.
* Plce1 activates Diacylglycerol and D-myo-Inositol 1,4,5-trisphosphate.
* Pld1/Pld2 activates Phosphatidate.
* Rap1a/Rap1b activates Plce1, Tiam1, Vav3/Vav1/Vav2, Arap3, Afdn, Pik3ca group (Pik3ca, Pik3cb, Pik3cd, Pik3r2, Pik3r3, Pik3r1), Braf and Raf1.
* Vav3/Vav1/Vav2 activates Rac1/Rac2/Rac3.
* Rac1/Rac2/Rac3 activates Pak1.
* Tiam1 activates Rac1/Rac2/Rac3.
* Arap3 inhibits Rhoa group (Rhoa, 126500660 [RHOA], 126508779 [RHOA], 126513781 [RHOA]).
* Braf activates Map2k1/Map2k2 by phosphorylation.
* Map2k1/Map2k2 activates Mapk1/Mapk3 by phosphorylation.
* Mapk1/Mapk3 activates Creb1 group (Creb1, Creb3l4, Creb3l3, Creb3l1, Creb3l2, Creb3, Creb5) by phosphorylation.
* Creb1 group induces expression of Bdnf, Fos and Jun.
* Raf1 activates Map2k1/Map2k2 by phosphorylation.
* Pik3ca group indirectly activates Akt2/Akt3/Akt1.
* Prkaca/Prkacb/126512697 [PKA] activates Sox9 and 126504218 [ORAI1].
* Prkaca/Prkacb/126512697 [PKA] inhibits Bad, Rhoa group, Nfatc1, Gli3 and Raf1 by phosphorylation.
* Prkaca/Prkacb/126512697 [PKA] activates Ppp1r1b, the complex of Crebbp/126492110 [EP300] + Creb1 group, the complex of Nfkb1/Rela + Nfkbia, Ppara, Pln, Ryr2, Grin1 group (Grin1, Grin2a, Grin2b, Grin2c, Grin2d, Grin3a, Grin3b), Gria1 group (Gria1, Gria2, Gria3, Gria4), Cftr, Fxyd1, Slc9a1, Atp2b3 group (Atp2b3, Atp2b1, Atp2b4, Atp2b2), Cacna1c group (Cacna1c, Cacna1d, Cacna1f, Cacna1s), Pde3a group (Pde3a, Pde3b, Pde4a, Pde4c, Pde4d, Pde10a, 126497969 [PDE4]), Lipe and Tnni3 by phosphorylation.
* Ppp1r1b inhibits Ppp1cb group (Ppp1cb, Ppp1ca, Ppp1cc, 126488330 [PPP1C], 126488640 [PPP1C]).
* Ppp1cb group inhibits Creb1 group.
* Gli3 induces expression of Gli1, Ptch1 and Hhip.
* Nfatc1 induces expression of F2r.
* Ppara induces expression of Acox1/Acox3.
* Sox9 induces expression of Amh.
* Rhoa group activates Rock1/Rock2.
* Rock1/Rock2 inhibits Ppp1r12a by phosphorylation.
* Ppp1r12a inhibits Myl9 by dephosphorylation.
* Fxyd1 binds Atp1a3 group (Atp1a3, Atp1a2, Atp1a1, Atp1b4, Atp1b3, Atp1b1, Atp1b2, Fxyd2, 126502112 [ATP1A]).
* Popdc1/Popdc2/Popdc3 binds Kcnk2.
* Oleoylethanolamide activates Adrb1 group.
* L-Adrenaline activates Adrb1 group and Adrb2 group (Adrb2, Htr1b, Htr1f, Chrm1, Chrm2, Drd2, Gabbr1, Gabbr2, Adora1, Ednra, Npy1r, Sstr1, Sstr2, Sstr5, Hcar1, Hcar2, Sucnr1, Ptger3, Oxtr, Ghsr, 126486658 [FFAR2]).
* Adrb2 group activates Gnai3 group (Gnai3, Gnai2, Gnai1, 126512093 [GNAI]).
* Gnai3 group inhibits Adcy1 group.
* Vip activates Adrb1 group.
* Gcg activates Adrb1 group.
* Gpha2/Gphb5 activates Adrb1 group.
* L-Noradrenaline activates Adrb1 group and Adrb2 group.
* Cga/Tshb activates Adrb1 group.
* Nppa activates Adrb1 group.
* Crh activates Adrb1 group.
* Cga/Fshb activates Adrb1 group.
* Adcyap1 activates Adrb1 group.
* Pomc activates Adrb1 group.
* Cga/Lhb activates Adrb1 group.
* Serotonin activates Adrb1 group and Adrb2 group.
* HCO3- activates Adcy10.
* Adcy10 activates 3',5'-Cyclic AMP.
* Calcium cation activates Adcy10.
* Dopamine activates Adrb1 group and Adrb2 group.
* 3-Hydroxyoctanoate activates Adrb2 group.
* 4-Aminobutanoate activates Adrb2 group.
* Edn1/Edn2/Edn3 activates Adrb2 group.
* (S)-Lactate activates Adrb2 group.
* Sst activates Adrb2 group.
* Adenosine activates Adrb1 group and Adrb2 group.
* Acetylcholine activates Adrb2 group.
* (R)-3-Hydroxybutanoate activates Adrb2 group.
* Succinate activates Adrb2 group.
* Prostaglandin E2 activates Adrb1 group and Adrb2 group.
* Npy activates Adrb2 group.
* Ghrl activates Adrb2 group.
* Oxt activates Adrb2 group.
* Calcium cation activates Calm3 group (Calm3, Calm2, Calm1, Calml4, 126506775 [CALM], 126506795 [CALM]).
* Calm3 group activates Adcy1 group.
* Camk2g group (Camk2g, Camk2b, Camk2d, Camk2a, Camk4) inhibits Adcy1 group.
* Camk2g group inhibits Pde3a group by phosphorylation.
* Nfkb1/Rela induces expression of Amh.

Genes:
* Acox1 (126500548): peroxisomal acyl-coenzyme A oxidase 1 isoform X1 [K00232; EC 1.3.3.6]
* Acox3 (126500818): peroxisomal acyl-coenzyme A oxidase 3 [K00232; EC 1.3.3.6]
* Pik3ca (126499173): phosphatidylinositol 4,5-bisphosphate 3-kinase catalytic subunit alpha isoform [K00922; EC 2.7.1.153]
* Pik3cb (126499912): phosphatidylinositol 4,5-bisphosphate 3-kinase catalytic subunit beta isoform isoform X1 [K00922; EC 2.7.1.153]
* Pik3cd (126508229): phosphatidylinositol 4,5-bisphosphate 3-kinase catalytic subunit delta isoform isoform X1 [K00922; EC 2.7.1.153]
* Pld1 (126501433): phospholipase D1 [K01115; EC 3.1.4.4]
* Pld2 (126514028): phospholipase D2 isoform X1 [K01115; EC 3.1.4.4]
* Fxyd2 (126510063): sodium/potassium-transporting ATPase subunit gamma (FXYD domain-containing ion transport regulator 2) [K01538]
* Atp1a3 (126491478): sodium/potassium-transporting ATPase subunit alpha-3 isoform X1 [K01539; EC 7.2.2.13]
* Atp1a2 (126502111): sodium/potassium-transporting ATPase subunit alpha-2 isoform X1 [K01539; EC 7.2.2.13]
* 126502112: sodium/potassium-transporting ATPase subunit alpha-4 [K01539; EC 7.2.2.13]
* Atp1a1 (126510793): sodium/potassium-transporting ATPase subunit alpha-1 [K01539; EC 7.2.2.13]
* Atp1b4 (126494672): sodium/potassium-transporting ATPase subunit beta [K01540]
* Atp1b3 (126510664): sodium/potassium-transporting ATPase subunit beta [K01540]
* Atp1b1 (126511249): sodium/potassium-transporting ATPase subunit beta [K01540]
* Atp1b2 (126513932): sodium/potassium-transporting ATPase subunit beta [K01540]
* Bad (126498361): Bcl-2-antagonist of cell death [K02158]
* Calm3 (126494792): calmodulin-3 [K02183]
* Calm2 (126504141): calmodulin-2 [K02183]
* 126506775: calmodulin-like protein 3 [K02183]
* 126506795: calmodulin-4-like isoform X1 [K02183]
* Calm1 (126507242): calmodulin-1 [K02183]
* Calml4 (126507402): calmodulin-like protein 4 isoform X1 [K02183]
* Nfkb1 (126502367): nuclear factor NF-kappa-B p105 subunit [K02580]
* Pik3r2 (126491758): phosphatidylinositol 3-kinase regulatory subunit beta [K02649]
* Pik3r3 (126494148): phosphatidylinositol 3-kinase regulatory subunit gamma [K02649]
* Pik3r1 (126512534): phosphatidylinositol 3-kinase regulatory subunit alpha isoform X1 [K02649]
* F2r (126508543): coagulation factor II (thrombin) receptor [K03914]
* Chrm1 (126498481): muscarinic acetylcholine receptor M1 [K04129]
* Chrm2 (126505258): muscarinic acetylcholine receptor M2 [K04130]
* Adrb1 (126505866): adrenergic receptor beta-1 [K04141]
* Adrb2 (126511060): adrenergic receptor beta-2 [K04142]
* Drd1 (126502682): dopamine receptor D1 [K04144]
* Drd2 (126510007): D(2) dopamine receptor [K04145]
* Htr1b (126491771): 5-hydroxytryptamine receptor 1B [K04153]
* Htr1f (126505604): 5-hydroxytryptamine receptor 1F [K04153]
* Htr4 (126511064): 5-hydroxytryptamine receptor 4 [K04160]
* Htr6 (126508987): 5-hydroxytryptamine receptor 6 [K04162]
* Ednra (126513272): endothelin receptor type A [K04197]
* Mc2r (126511095): melanocortin 2 receptor [K04200]
* Npy1r (126513728): neuropeptide Y receptor type 1 [K04204]
* Sstr1 (126499577): somatostatin receptor 1 [K04217]
* Sstr2 (126500511): somatostatin receptor 2 [K04218]
* Sstr5 (126497758): somatostatin receptor 5 [K04221]
* Oxtr (126505542): oxytocin receptor [K04229]
* Fshr (126504064): follicle stimulating hormone receptor [K04247]
* Lhcgr (126504063): lutropin-choriogonadotropic hormone receptor [K04248]
* Tshr (126507715): thyrotropin receptor [K04249]
* Ptger2 (126513862): prostaglandin E receptor 2 [K04259]
* Ptger3 (126506160): prostaglandin E receptor 3 [K04260]
* Adora1 (126505002): adenosine receptor A1 [K04265]
* Adora2a (126501564): adenosine receptor A2a [K04266]
* Ghsr (126501385): growth hormone secretagogue receptor [K04284]
* 126486658: free fatty acid receptor 2 [K04328]
* Prkaca (126487741): cAMP-dependent protein kinase catalytic subunit alpha [K04345; EC 2.7.11.11]
* Prkacb (126512376): cAMP-dependent protein kinase catalytic subunit beta isoform X1 [K04345; EC 2.7.11.11]
* 126512697: cAMP-dependent protein kinase catalytic subunit alpha-like [K04345; EC 2.7.11.11]
* Rapgef4 (126489701): rap guanine nucleotide exchange factor 4 isoform X1 [K04351]
* Rap1a (126495237): Ras-related protein Rap-1A [K04353]
* Bdnf (126490405): brain-derived neurotrophic factor [K04355]
* Braf (126505149): serine/threonine-protein kinase B-raf isoform X1 [K04365; EC 2.7.11.1]
* Raf1 (126505550): RAF proto-oncogene serine/threonine-protein kinase isoform X1 [K04366; EC 2.7.11.1]
* Map2k1 (126507499): dual specificity mitogen-activated protein kinase kinase 1 isoform X1 [K04368; EC 2.7.12.2]
* Map2k2 (126489299): dual specificity mitogen-activated protein kinase kinase 2 isoform X1 [K04369; EC 2.7.12.2]
* Mapk1 (126489023): mitogen-activated protein kinase 1 [K04371; EC 2.7.11.24]
* Mapk3 (126515955): mitogen-activated protein kinase 3 [K04371; EC 2.7.11.24]
* Fos (126515189): protein c-Fos [K04379]
* Rac1 (126489822): ras-related C3 botulinum toxin substrate 1 isoform X1 [K04392]
* Pak1 (126508969): serine/threonine-protein kinase PAK 1 [K04409; EC 2.7.11.1]
* Mapk8 (126500615): mitogen-activated protein kinase 8 isoform X1 [K04440; EC 2.7.11.24]
* Mapk10 (126509741): mitogen-activated protein kinase 10 isoform X1 [K04440; EC 2.7.11.24]
* Mapk9 (126511413): mitogen-activated protein kinase 9 isoform X1 [K04440; EC 2.7.11.24]
* Nfatc1 (126515387): nuclear factor of activated T-cells, cytoplasmic 1 isoform X1 [K04446]
* Jun (126497948): transcription factor Jun [K04448]
* Akt2 (126492538): RAC-beta serine/threonine-protein kinase [K04456; EC 2.7.11.1]
* Akt3 (126502126): RAC-gamma serine/threonine-protein kinase isoform X1 [K04456; EC 2.7.11.1]
* Akt1 (126509082): RAC-alpha serine/threonine-protein kinase [K04456; EC 2.7.11.1]
* 126492110: histone acetyltransferase p300 [K04498; EC 2.3.1.48]
* Crebbp (126492263): CREB-binding protein isoform X1 [K04498; EC 2.3.1.48]
* Rhoa (126499773): transforming protein RhoA [K04513]
* 126500660: transforming protein RhoA isoform X1 [K04513]
* 126508779: transforming protein RhoA-like [K04513]
* 126513781: transforming protein RhoA-like isoform X1 [K04513]
* Rock1 (126505647): rho-associated protein kinase 1 isoform X1 [K04514; EC 2.7.11.39]
* Camk2g (126491386): calcium/calmodulin-dependent protein kinase type II subunit gamma isoform X1 [K04515; EC 2.7.11.17]
* Camk2b (126500968): calcium/calmodulin-dependent protein kinase type II subunit beta isoform X1 [K04515; EC 2.7.11.17]
* Camk2d (126501684): calcium/calmodulin-dependent protein kinase type II subunit delta isoform X1 [K04515; EC 2.7.11.17]
* Camk2a (126511114): calcium/calmodulin-dependent protein kinase type II subunit alpha isoform X1 [K04515; EC 2.7.11.17]
* Crhr1 (126487546): corticotropin releasing hormone receptor 1 [K04578]
* Crhr2 (126509553): corticotropin releasing hormone receptor 2 [K04579]
* Gipr (126490966): gastric inhibitory polypeptide receptor [K04580]
* Glp1r (126502228): glucagon-like peptide 1 receptor [K04581]
* Adcyap1r1 (126509587): pituitary adenylate cyclase-activating polypeptide type I receptor [K04587]
* Gabbr1 (126494271): gamma-aminobutyric acid type B receptor subunit 1 [K04615]
* Gabbr2 (126509791): gamma-aminobutyric acid type B receptor subunit 2 [K04615]
* Gnai3 (126487932): guanine nucleotide-binding protein G(i) subunit alpha [K04630]
* Gnai2 (126499907): guanine nucleotide-binding protein G(i) subunit alpha [K04630]
* Gnai1 (126500134): guanine nucleotide-binding protein G(i) subunit alpha [K04630]
* 126512093: guanine nucleotide-binding protein G(i) subunit alpha [K04630]
* 126508019: guanine nucleotide-binding protein G(s) subunit alpha [K04632]
* 126508023: guanine nucleotide-binding protein G(s) subunit alpha [K04632]
* Amh (126489213): muellerian-inhibiting factor [K04665]
* Nfkbia (126499590): NF-kappa-B inhibitor alpha [K04734]
* Rela (126498562): transcription factor p65 isoform X1 [K04735]
* Cacna1c (126505446): voltage-dependent calcium channel L type alpha-1C [K04850]
* Cacna1d (126511130): voltage-dependent calcium channel L type alpha-1D [K04851]
* Cacna1f (126512843): voltage-dependent calcium channel L type alpha-1F [K04853]
* Cacna1s (126505025): voltage-dependent calcium channel L type alpha-1S [K04857]
* Kcnk2 (126505414): potassium channel subfamily K member 2 [K04913]
* Cnga1 (126506518): cyclic nucleotide gated channel alpha 1 [K04948]
* Cnga2 (126489371): cyclic nucleotide gated channel alpha 2 [K04949]
* Cnga3 (126496977): cyclic nucleotide gated channel alpha 3 [K04950]
* Cnga4 (126494119): cyclic nucleotide gated channel alpha 4 [K04951]
* Cngb1 (126502438): cyclic nucleotide gated channel beta 1 [K04952]
* Cngb3 (126515866): cyclic nucleotide gated channel beta 3 [K04953]
* Hcn2 (126489224): hyperpolarization activated cyclic nucleotide-gated potassium channel 2 [K04955]
* Hcn4 (126507423): hyperpolarization activated cyclic nucleotide-gated potassium channel 4 [K04957]
* Ryr2 (126501578): ryanodine receptor 2 [K04962]
* Cftr (126503972): cystic fibrosis transmembrane conductance regulator isoform X1 [K05031; EC 5.6.1.6]
* Gria1 (126510905): glutamate receptor 1 [K05197]
* Gria2 (126511550): glutamate receptor 2 [K05198]
* Gria3 (126486565): glutamate receptor 3 [K05199]
* Gria4 (126491718): glutamate receptor 4 [K05200]
* Grin1 (126509261): glutamate receptor ionotropic, NMDA 1 [K05208]
* Grin2a (126498437): glutamate receptor ionotropic, NMDA 2A [K05209]
* Grin2b (126489172): glutamate receptor ionotropic, NMDA 2B [K05210]
* Grin2c (126500346): glutamate receptor ionotropic, NMDA 2C [K05211]
* Grin2d (126488040): glutamate receptor ionotropic, NMDA 2D [K05212]
* Grin3a (126509906): glutamate receptor ionotropic, NMDA 3A [K05213]
* Grin3b (126489344): glutamate receptor ionotropic, NMDA 3B [K05214]
* Edn3 (126508062): endothelin-3 [K05227]
* Pomc (126490723): pro-opiomelanocortin [K05228]
* Npy (126509566): pro-neuropeptide Y [K05232]
* Sst (126512278): somatostatin [K05237]
* Oxt (126496718): oxytocin-neurophysin 1 [K05243]
* Fshb (126504705): follitropin subunit beta [K05250]
* Tshb (126510835): thyrotropin subunit beta isoform X1 [K05251]
* Ghrl (126505482): appetite-regulating hormone [K05254]
* Crh (126501418): corticoliberin [K05256]
* Gcg (126488800): pro-glucagon [K05259]
* Adcyap1 (126491528): pituitary adenylate cyclase-activating polypeptide isoform X1 [K05262]
* Vip (126497658): VIP peptides [K05264]
* Abcc4 (126506651): ATP-binding cassette, subfamily C (CFTR/MRP), member 4 [K05673]
* Afdn (126497826): afadin [K05702]
* Vav3 (126487921): guanine nucleotide exchange factor VAV [K05730]
* Vav1 (126490381): guanine nucleotide exchange factor VAV [K05730]
* Vav2 (126509212): guanine nucleotide exchange factor VAV [K05730]
* Tiam1 (126515247): rho guanine nucleotide exchange factor TIAM1 isoform X1 [K05731]
* Slc9a1 (126506383): sodium/hydrogen exchanger 1 isoform X1 [K05742]
* Drd5 (126500691): dopamine receptor D5 [K05840]
* Atp2b3 (126490252): plasma membrane calcium-transporting ATPase 3 isoform X1 [K05850; EC 7.2.2.10]
* Atp2b1 (126497427): plasma membrane calcium-transporting ATPase 1 isoform X1 [K05850; EC 7.2.2.10]
* Atp2b4 (126505029): LOW QUALITY PROTEIN: plasma membrane calcium-transporting ATPase 4 [K05850; EC 7.2.2.10]
* Atp2b2 (126505475): plasma membrane calcium-transporting ATPase 2 isoform X1 [K05850; EC 7.2.2.10]
* Pln (126499047): phospholamban [K05852]
* Atp2a1 (126488249): sarcoplasmic/endoplasmic reticulum calcium ATPase 1 isoform X1 [K05853; EC 7.2.2.10]
* Atp2a2 (126511737): sarcoplasmic/endoplasmic reticulum calcium ATPase 2 isoform X1 [K05853; EC 7.2.2.10]
* Atp2a3 (126514016): sarcoplasmic/endoplasmic reticulum calcium ATPase 3 isoform X1 [K05853; EC 7.2.2.10]
* Plce1 (126510646): 1-phosphatidylinositol 4,5-bisphosphate phosphodiesterase epsilon-1 [K05860; EC 3.1.4.11]
* Camk4 (126497098): calcium/calmodulin-dependent protein kinase type IV [K05869; EC 2.7.11.17]
* Creb1 (126508777): cyclic AMP-responsive element-binding protein 1 isoform X1 [K05870]
* Ptch1 (126502661): protein patched homolog 1 isoform X1 [K06225]
* Gli3 (126501868): transcriptional activator GLI3 isoform X1 [K06230]
* Hhip (126513246): hedgehog interacting protein [K06231]
* 126488330: serine/threonine-protein phosphatase PP1-alpha catalytic subunit-like [K06269; EC 3.1.3.16]
* 126488640: serine/threonine-protein phosphatase PP1-alpha catalytic subunit-like [K06269; EC 3.1.3.16]
* Ppp1cb (126494310): serine/threonine-protein phosphatase PP1-beta catalytic subunit [K06269; EC 3.1.3.16]
* Ppp1ca (126498518): serine/threonine-protein phosphatase PP1-alpha catalytic subunit [K06269; EC 3.1.3.16]
* Ppp1cc (126511688): serine/threonine-protein phosphatase PP1-gamma catalytic subunit isoform X1 [K06269; EC 3.1.3.16]
* Ppp1r12a (126497496): protein phosphatase 1 regulatory subunit 12A [K06270]
* Lipe (126491469): hormone-sensitive lipase isoform X1 [K07188; EC 3.1.1.79]
* Ppara (126491970): peroxisome proliferator-activated receptor alpha [K07294]
* Rras (126488206): Ras-related protein R-Ras [K07829]
* Rras2 (126502294): Ras-related protein R-Ras2 [K07830]
* Rap1b (126515662): Ras-related protein Rap-1B [K07836]
* Rac2 (126515814): Ras-related C3 botulinum toxin substrate 2 [K07860]
* Rac3 (126500329): Ras-related C3 botulinum toxin substrate 3 [K07861]
* Rapgef3 (126493026): Rap guanine nucleotide exchange factor 3 [K08014]
* Adcy1 (126500995): adenylate cyclase type 1 [K08041; EC 4.6.1.1]
* Adcy2 (126503179): adenylate cyclase type 2 [K08042; EC 4.6.1.1]
* Adcy3 (126490736): adenylate cyclase type 3 isoform X1 [K08043; EC 4.6.1.1]
* Adcy4 (126490851): adenylate cyclase type 4 isoform X1 [K08044; EC 4.6.1.1]
* Adcy5 (126512151): adenylate cyclase type 5 [K08045; EC 4.6.1.1]
* Adcy6 (126493775): adenylate cyclase type 6 [K08046; EC 4.6.1.1]
* Adcy7 (126487138): adenylate cyclase type 7 isoform X1 [K08047; EC 4.6.1.1]
* Adcy8 (126503596): adenylate cyclase type 8 [K08048; EC 4.6.1.1]
* Adcy9 (126492532): adenylate cyclase type 9 isoform X1 [K08049; EC 4.6.1.1]
* Hcar1 (126504292): hydroxycarboxylic acid receptor 1 [K08401]
* Hcar2 (126504291): hydroxycarboxylic acid receptor 2/3 [K08402]
* Gpr119 (126492189): glucose-dependent insulinotropic receptor [K08424]
* Lhb (126488103): lutropin subunit beta [K08521]
* Cga (126503682): glycoprotein hormones alpha chain [K08522]
* Creb5 (126509567): cyclic AMP-responsive element-binding protein 5 isoform X1 [K09047]
* Creb3l4 (126486506): cyclic AMP-responsive element-binding protein 3-like protein 4 isoform X1 [K09048]
* Creb3l3 (126489302): cyclic AMP-responsive element-binding protein 3-like protein 3 [K09048]
* Creb3l1 (126489793): cyclic AMP-responsive element-binding protein 3-like protein 1 isoform X1 [K09048]
* Creb3l2 (126505257): cyclic AMP-responsive element-binding protein 3-like protein 2 isoform X1 [K09048]
* Creb3 (126509830): cyclic AMP-responsive element-binding protein 3 [K09048]
* Sucnr1 (126504930): succinate receptor 1 [K10042]
* Adcy10 (126511293): adenylate cyclase type 10 [K11265; EC 4.6.1.1]
* Tnni3 (126493689): troponin I, cardiac muscle [K12044]
* Npr1 (126516165): atrial natriuretic peptide receptor 1 isoform X1 [K12323; EC 4.6.1.2]
* Nppa (126508247): natriuretic peptides A [K12334]
* Arap3 (126491950): arf-GAP with Rho-GAP domain, ANK repeat and PH domain-containing protein 3 isoform X1 [K12490]
* Myl9 (126507081): myosin regulatory light polypeptide 9 [K12755]
* Pde4a (126490551): cAMP-specific 3',5'-cyclic phosphodiesterase 4A isoform X1 [K13293; EC 3.1.4.53]
* Pde4c (126491814): cAMP-specific 3',5'-cyclic phosphodiesterase 4C [K13293; EC 3.1.4.53]
* 126497969: cAMP-specific 3',5'-cyclic phosphodiesterase 4B [K13293; EC 3.1.4.53]
* Pde4d (126512529): cAMP-specific 3',5'-cyclic phosphodiesterase 4D isoform X1 [K13293; EC 3.1.4.53]
* Pde3b (126502284): cGMP-inhibited 3',5'-cyclic phosphodiesterase 3B [K13296; EC 3.1.4.17]
* Fxyd1 (126486672): phospholemman isoform X1 [K13360]
* Ppp1r1b (126510543): protein phosphatase 1 regulatory subunit 1B [K15494]
* 126504218: calcium release-activated calcium channel protein 1 [K16056]
* Edn1 (126501547): endothelin-1 [K16366]
* Edn2 (126513190): endothelin-2 [K16367]
* Gli1 (126514788): zinc finger protein GLI1 isoform X1 [K16797]
* Rock2 (126501334): rho-associated protein kinase 2 isoform X1 [K17388; EC 2.7.11.39]
* Sox9 (126500507): transcription factor SOX-9 [K18435]
* Pde10a (126497601): cAMP and cAMP-inhibited cGMP 3',5'-cyclic phosphodiesterase 10A [K18438; EC 3.1.4.17, 3.1.4.35]
* Pde3a (126497257): cGMP-inhibited 3',5'-cyclic phosphodiesterase 3A [K19021; EC 3.1.4.17]
* Popdc1 (126489608): blood vessel epicardial substance [K21108]
* Gpha2 (126498242): glycoprotein hormone alpha-2 [K25483]
* Gphb5 (126508463): glycoprotein hormone beta-5 [K25484]
* Popdc2 (126505587): popeye domain-containing protein 2 [K26206]
* Popdc3 (126489605): popeye domain-containing protein 3 [K26207]
